# Glycosphingolipid biosynthesis - ganglio series - Caenorhabditis briggsae (nematode)
KEGG pathway cbr00604
Organism: Caenorhabditis briggsae (nematode) (Eukaryotes > Animals > other Ecdysozoa > Nematodes)
The steps and any description are KEGG's general ones. This genome's genes are matched to them by orthology.
Class: Metabolism > Glycan biosynthesis and metabolism

Reactions
* GM1 => GM2. GM1 + H2O <=> GM2 + D-Galactose (R06010, EC 3.2.1.23). Catalysed by beta-galactosidase: CBG_23139.
* GM2 => GM3. GM2 + H2O <=> GM3 + N-Acetyl-D-galactosamine (R06004, EC 3.2.1.52). Catalysed by hexosaminidase: Cbr-hex-1 (CBG_14058).

Other genes on the map
* CBG_00943: Protein CBG00943 [K03372; EC 2.3.1.-]
